Organism: Helianthus annuus
Source: MapMan bin assignment (PLAZA 5.0)

Genes assigned to this bin (1):
- HanXRQChr14g0448861

MapMan bin: Protein modification > glycosylation > N-linked glycosylation > complex N-glycan maturation > class-II alpha-mannosidase II
Identifier: 18.1.1.6.4
Parent bin: Protein modification > glycosylation > N-linked glycosylation > complex N-glycan maturation
